Innate Immune System

Organism: Xenopus tropicalis
Source: Reactome R-XTR-168249; GO: innate immune response (GO:0045087)

Inferred computationally, by protein orthology, from the curated human pathway; names of forms and residue numbers follow that pathway's proteins.

Part of: Immune System
Child pathways:
- ROS and RNS production in phagocytes
- ALPK1 signaling pathway
- FXIIa activates plasma kallikrein-kinin system
- Toll-like Receptor Cascades
- Advanced glycosylation endproduct receptor signaling
- DDX58/IFIH1-mediated induction of interferon-alpha/beta
- DAP12 interactions
- C-type lectin receptors (CLRs)
- Cytosolic sensors of pathogen-associated DNA
- Fcgamma receptor (FCGR) dependent phagocytosis
- Complement cascade
- Fc epsilon receptor (FCERI) signaling
- Antimicrobial peptides
- Neutrophil degranulation
- Nucleotide-binding domain, leucine rich repeat containing receptor (NLR) signaling pathways

Members (sub-pathways included) (577): 10168, 10404, 11345, 11986, 12790, 12857, 12900, 13826, 6884, 8711, 9218, A0A6I8PWH6, A0A6I8QHS4, A0A6I8QNF3, A0A6I8QNS2, A0A6I8QWK0, A0A6I8RP42, A0A7D9NK68, A0A803J6T2, A0A803JBZ8, A0A803JEX5, A0A803JLU4, A0A803JPG3, A0A803JPS8, A0A803K0E6, A0A803KA15, A0A803KAU8, LOC100170611, LOC100485189, LOC100485548, LOC100486870, LOC100487067, LOC100487632, LOC100489149, LOC100490385, LOC100490728, LOC100491214, LOC100491504, LOC100491706, LOC100491968, LOC100494132, LOC100498119, LOC100498553, LOC101730988, LOC101732071, LOC101732100, LOC101732140, LOC105945797, LOC105948225, LOC108648060, LOC108648117, LOC116407737, LOC116411633, LOC116411635, LOC116412104, LOC116412429, LOC594984, MGC107780, MGC64513, MGC75752, XB5894820, XB5960289, a2mb, abi1, abi2, abl1, acaa1, acly, actg1, actr10, actr3, ada2, adam10, agl, agpat2, ahsg, alad, aldh3b1, aldoa, aldoc, alox5, alpk1, ampd3, ano6, anpep, anxa2, aoc1, ap1m1, apaf1, apeh, app, aprt, arg1, arhgap9, arl8a, armc8, arpc1a, arpc1b, arpc2, arpc4, arpc5, asah1, atad3a, atg7, atox1, atp11a, atp6ap2, atp6v0a1, atp6v0a2, atp6v0a4, atp6v0b, atp6v0d1, atp6v0d2, atp6v0e1, atp6v1a, atp6v1b1, atp6v1b2, atp6v1c1, atp6v1c2, atp6v1d, atp6v1e1, atp6v1f, atp6v1g1, atp6v1g3, atp6v1h, atp7a, atp8a1, atp8b4, b4galt1.2, baiap2, bcl10, bin2, birc2, bpi, bpifb2, bri3, bst1, btk, c1qbp, c1r, c2, c3ar1, c4a, c5ar1, c5h6orf120, c6.2, c6h1orf35, c7, cab39, cand1, cant1, cap1, capn1, card9, cat.2, cblif, cct2, cct8, cd36, cd44, cd53, cd63, cda, cdc42, cdk13, ceacam19lm, ceacam20, ceacam8, ceacam8l, cep290, cfb, cfd, cfi, cfp, chga, chrnb4, chuk, ckap4, clu, cnn2, commd3, copb1, cpb2, cpn1, cpne1, cpne3, cpped1, creb1, csnk2b, cstb, ctnnb1, ctsa, ctsb, ctsc, ctsd, ctsg, ctss, ctsz, cxcr2, cyb5r3, cyba, cybb, cyfip1, cyfip2, dcn, ddx3x, ddx41, degs1, dera, dgat1, dhx36, dhx9, dnajc13, dnajc3, dnajc5, dock2, dok2, dsc3, dsg1, dsn1, dusp4, dusp6, dusp7, dync1li1, dynll1, dynlt1, ecsit, eef1a1, eef2, enpp4, ep300, epx, erp44, f12, f13b, faf2, fetub, fgr, fos, frk, fthi, fuca1, fuca2, fyn, gab2, galns, gca, gdi2, ggh, ghdc, gla, glb1, gm2a, gns, golga7, gpi, gpr84, grap2, grb2, grn, gsdme, gusb, gyg1, h2ac13, h2ac17, h2ax.2, h2az1, h2bc11, h2bc21, h4c3, hbe1.2, hbg1, hebp2, hexb, hgsnat, hk1, hmcn2, hmgb1, hmox2, hpse, hrg, hsp90aa1.2, hsp90ab1, hspa8, hvcn1, idh1, igf2r, ikbkb, ikbkg, ilf2, impdh1, iqgap1, iqgap2, irag2, irf7, ist1, itch, itgad, itgav, itk, itln2, jun, jup, kcmf1, klkb1, kng1, kpnb1, krt61, krt6b, krt78.4, krt78.7, krt80, lamp1, lamp2, lamp3, lamtor1, lamtor2, lamtor3l, lbpl, lcp2, lgals3, limk1, lpcat1, lrrc14, lrrc38, lta4h, lyn, lyz, magt1, malt1, man2b1, manba, map2k4, map2k6, map3k1, map3k14, map3k7, map3k8, mapk1, mapk10, mapk11, mapk12, mapk14, mapk8, masp1, masp2, mgst1, mhc1-uba13.5, mhc1-uda, mif, mlec, mme, mmp1, mmp25, mmp9.2, mospd2, mr1l, mre11, mvp, myd88, n4bp1, nbeal2, ncf1, ncf2, ncf4, nckap1, nckap1l, ncstn, ndufc2, neu1, nf2, nfasc, nfatc2, nfatc3, nfkb1, nfkb2, nhlrc3, nlrc5, nlrx1, nme2, nod1, npc2, ostf1, p2rx1, p2rx7, pa2g4, padi2, pafah1b2, pak1, pak2, pak3, panx1, pdap1, pdpk1, pdxk, pdzd11, pgam1, pglyrp1, pglyrp2, pgm2, pgrmc1, pik3ca, pik3cb, pik3r1, pik3r2, pkm, pla2g6, plcg1, plcg2, pld1, pld2, pld3, plekho2, plpp4, plpp5, pmp2, pnp, ppie, ppif, ppp3ca, ppp3cc, ppp3r1, prcp, prdx4, prdx6, prkcd, prtn3, psen1, psma1, psma2, psma3, psma4, psma5, psma6, psma7, psmb1, psmb2, psmc1, psmc2, psmc3, psmc4, psmc5, psmc6, psmd1, psmd11, psmd12, psmd13, psmd14, psmd2, psmd3, psmd6, psmd7, psmd8, ptafr, ptgds, ptges2, ptpn6, ptprb, ptprn2, ptx3, pygb, pygl, qpct, qsox1, rab10, rab3d, rab44, rab4b, rab7a, rab9b, rac2, raf1, rap1b, rap2b, rap2c, reg1b, reg4, relb, rhoa, rhof, rhog, ripk2, rnaset2, rock1, rps27a, rps6ka1, rps6ka2, rps6ka3, s100a11, s100p, scamp1, sdcbp, serpina1, serpina3, serpina3m, serpinb11, serpinb6, sh3glb2, si, siglecl2, slc11a1, slc15a4, slc27a3, slc2a3, slc2a5, slc44a2, slco4c1, snap23, snap25, snap29, sos1, sptan1, srp14, stat6, stbd1, sting1, stom, sugt1, surf4.2, svep1l, svip, syk, syngr4, tab1, tab2, tab3, tasl, tbk1, tcirg1, tec, tifa, timp2, tirap, tlr2, tlr3, tlr6, tlr7, tlr8, tmbim1, tmc6, tmem30a, tmem63a, tnfaip6, tnip2, tollip, tom1, tpsb2, traf2, traf6, trappc1, trpm2, tspan14, ttr, tubb, tubb4b, txndc5, uba52, ubc, unc13d, unc93b1, usp14, usp18, vamp8, vapa, vat1, vav1, vav3, vcp, vnn1, vps35l, vrk3, vtn, wasf1, wasf2, wasf3, xrcc6, ypel5